EMBL GEMs Cupriavidus pauculus KF709: genome-scale metabolic model of Cupriavidus pauculus KF709
Built automatically with CarveMe from the RefSeq genome (Machado et al. 2018, PMID 30192979).

The model has 1983 reactions, 1374 metabolites and 1111 genes. Metabolites by compartment: cytosol 938, periplasm 257, extracellular space 179.
The model file names no subsystems; reactions are grouped by the subsystem or pathway that their identifiers have in BiGG, VMH, KEGG or MetaCyc, so a group may be only a fragment of its pathway.

Subsystems (reactions, genes):
- Glycerophospholipid metabolism: 192, 28
- Transport, Inner Membrane: 187, 124
- Exchange and demand reactions: 181, 0
- Cofactor and Prosthetic Group Biosynthesis: 143, 135
- Cell Envelope Biosynthesis: 119, 50
- Alternate Carbon Metabolism: 109, 101
- Nucleotide Salvage Pathway: 93, 74
- Transport, Outer Membrane Porin: 90, 5
- Transport: 78, 82
- Membrane Lipid Metabolism: 54, 43
- Inorganic Ion Transport and Metabolism: 49, 38
- Lipopolysaccharide Biosynthesis / Recycling: 38, 33
- Transport, extracellular: 35, 24
- Transport, Outer Membrane: 30, 10
- Arginine and proline metabolism: 30, 36
- Murein Recycling: 25, 21
- PHAs Metabolism: 24, 3
- Purine and Pyrimidine Biosynthesis: 23, 25
- Oxidative Phosphorylation: 23, 43
- Glycolysis / Gluconeogenesis: 20, 24
- Tyrosine, Tryptophan, and Phenylalanine Metabolism: 19, 30
- Valine, leucine, and isoleucine metabolism: 18, 26
- Lysine metabolism: 17, 9
- Reactions with no subsystem: 17, 16
- Methionine Metabolism: 16, 17
- Histidine metabolism: 15, 19
- Threonine and Lysine Metabolism: 13, 20
- Amino acids and related molecules: 12, 7
- Cysteine Metabolism: 12, 20
- Pentose phosphate pathway: 12, 11
- Aromatic Compounds Degradation, B Ketoadipate pathway: 11, 14
- Citric Acid Cycle: 11, 17
- Murein Biosynthesis: 11, 10
- Pyruvate metabolism: 10, 17
- Carbohydrates and related molecules: 10, 6
- Folate Metabolism: 10, 10
- Glycine and Serine Metabolism: 10, 18
- Membrane Metabolism: 10, 1
- Nitrogen metabolism: 9, 8
- 4 hydroxyphenylacetate catabolism: 8, 5
- Alanine and Aspartate Metabolism: 8, 14
- Aromatic Compound degradation: 7, 6
- Phosphate and sulfur: 7, 1
- Anaplerotic Reactions: 7, 10
- Tyrosine metabolism: 6, 6
- Lipids: 6, 5
- Vitamins and Cofactor Biosynthesis: 6, 4
- Glutamate metabolism: 6, 7
- Valine, leucine and isoleucine degradation: 5, 4
- Methylglyoxal Metabolism: 4, 8
- Energy Metabolism: 4, 4
- Glycine, serine, alanine, and threonine metabolism: 4, 4
- NAD Metabolism: 4, 3
- Fatty Acid Degradation: 3, 6
- Butanoate metabolism: 3, 3
- Nucleotides and nucleic acids: 3, 3
- TCA cycle: 3, 3
- Sulfur metabolism: 3, 4
- Putative Transporters: 3, 2
- Polyprenyl Metabolism: 3, 2
- Fatty acid activation: 3, 4
- Membrane bioenergetics: 3, 1
- Glyoxylate Metabolism: 3, 4
- Mannan Metabolism: 3, 1
- Propanoate metabolism: 2, 2
- Purine synthesis: 2, 1
- Glycerolipid metabolism: 2, 3
- 1 2 Propanediol Catabolism: 2, 2
- Alanine, aspartate and glutamate metabolism: 2, 2
- Glycine, serine and threonine metabolism: 2, 2
- Alternate Carbon and Nitrogen source, Amines and Polyamines Metabolism: 2, 1
- Other Amino Acid Metabolism: 2, 5
- Transport, ABC system: 2, 9
- cyanophycin metabolism: 2, 1
- Pyrimidine metabolism: 2, 2
- Purine metabolism: 2, 1
- Folate biosynthesis: 2, 1
- Pyrimidine catabolism: 2, 1
- Riboflavin metabolism: 2, 4
- Fatty Acid Metabolism: 2, 1
- Fructose and mannose metabolism: 2, 2
- Photosynthesis: 2, 1
- Central Metabolism: 2, 2
- Glyoxylate and dicarboxylate metabolism: 2, 5
- Glutathione metabolism: 2, 2
- Channel-type facilitator: 2, 5
- Sugar Metabolism: 2, 1
- Biomass and maintenance functions: 2, 3
- Gluconeogenesis: 2, 1
- Respiration: 2, 2
- Ubiquinone and other terpenoid-quinone biosynthesis: 1, 0
- Benzoate degradation: 1, 2
- Aminosugars metabolism: 1, 0
- Thiamine metabolism: 1, 0
- Purine metabolism (De novo): 1, 2
- Stickland Reaction: 1, 1
- Redox Metabolism: 1, 2
- Other function: 1, 1
- Secondary transporters: 1, 1
- UTP/CTP de novo Synthesis: 1, 0
- Fatty acid synthesis: 1, 0
- Methane metabolism: 1, 9
- Glycolysis: 1, 2
- Galactose metabolism: 1, 0
- Calvin cycle/Pentose phosphate pathway: 1, 1
- Terpenoid backbone biosynthesis: 1, 2
- Nucleotide Metabolism: 1, 1
- Inositol Metabolism: 1, 1
- Respiratory chain: 1, 1
- Other: 1, 0
- Amino Acid Metabolism: 1, 2
- Aromatic Acid Breakdown: 1, 0
- Vitamin B6 metabolism: 1, 1
- Nucleotides: 1, 2
- Oxidoreduction of electron transfer metabolites: 1, 1
- SUCC transport: 1, 1
- Cofactor and Prosthetic Group Metabolism: 1, 5
- Tryptophan metabolism: 1, 6
- Aminosugar metabolism: 1, 1
- UREA CYCLE: 1, 3

Biomass reaction Biomass reaction: 0.000215957 10-Formyltetrahydrofolate + 0.497466 L-Alanine + 0.000215957 S-Adenosyl-L-methionine + 0.286451 L-Arginine + 0.233442 L-Asparagine + 0.233442 L-Aspartate + 52.4155 ATP + 0.00504062 Calcium + 0.00504062 Chloride + 0.000557809 Coenzyme A + 9.68419e-05 Co2+ + 0.129292 CTP + 0.000686609 Cu2+ + 0.0886878 L-Cysteine + 0.0253397 DATP + 0.0261638 DCTP + 0.0261638 DGTP + 0.0253397 DTTP + 0.000215957 Flavin adenine dinucleotide oxidized + 0.00650293 Fe2+ + 0.00756142 Fe3+ + 0.254849 L-Glutamine + 0.254849 L-Glutamate + 0.59329 Glycine + 0.208303 GTP + 47.0666 H2O + 0.0917461 L-Histidine + 0.281354 L-Isoleucine + 0.189029 Potassium + 0.436303 L-Leucine + 0.332324 L-Lysine + 0.148832 L-Methionine + 0.00840103 Magnesium + 0.000215957 5,10-Methylenetetrahydrofolate + 0.000669178 Mn2+ + 9.68419e-05 Menaquinol 8 + 0.00177318 Nicotinamide adenine dinucleotide + 0.000432883 Nicotinamide adenine dinucleotide phosphate + 0.179414 L-Phenylalanine + 0.214074 L-Proline + 0.000215957 Pyridoxal 5'-phosphate + 0.000215957 Riboflavin + 0.208977 L-Serine + 0.004201 Sulfate + 0.000215957 5,6,7,8-Tetrahydrofolate + 0.000215957 Thiamine diphosphate + 0.245675 L-Threonine + 0.0550478 L-Tryptophan + 0.133541 L-Tyrosine + 0.0968419 Undecaprenyl-diphospho-N-acetylmuramoyl-(N-acetylglucosamine)-L-ala-D-glu-meso-2,6-diaminopimeloyl-D-ala-D-ala + 0.139553 UTP + 0.409798 L-Valine + 0.000330231 Zinc => 52.2462 ADP + 52.2462 H+ + 52.242 Phosphate + 0.749462 Diphosphate